Organism: Panicum hallii
Source: MapMan bin assignment (PLAZA 5.0)

Genes assigned to this bin (2):
- Pahal.2G458500
- Pahal.3G216400

MapMan bin: RNA processing > RNA modification > pseudouridylation > tRNA pseudouridine synthase (TruD)
Identifier: 16.5.3.3
Parent bin: RNA processing > RNA modification > pseudouridylation
